# Terpenoid backbone biosynthesis - Cutibacterium acnes TypeIA2 P.acn31
KEGG pathway pax00900
Organism: Cutibacterium acnes TypeIA2 P.acn31 (Prokaryotes > Bacteria > Actinomycetota > Cutibacterium)
Projected from a reference pathway through KEGG orthologs, so not all of it need apply to this organism.
Class: Metabolism > Metabolism of terpenoids and polyketides

[C5 isoprenoid biosynthesis, non-mevalonate pathway (module M00096, complete in this genome)]
Step 1: D-Glyceraldehyde 3-phosphate + Pyruvate <=> 1-Deoxy-D-xylulose 5-phosphate. Pyruvate + D-Glyceraldehyde 3-phosphate <=> 1-Deoxy-D-xylulose 5-phosphate + CO2 (R05636, EC 2.2.1.7). Catalysed by 1-deoxy-D-xylulose-5-phosphate synthase: TIA2EST36_05255.
Step 2: 1-Deoxy-D-xylulose 5-phosphate => 2-C-Methyl-D-erythritol 4-phosphate. 2-C-Methyl-D-erythritol 4-phosphate + NADP+ <=> 1-Deoxy-D-xylulose 5-phosphate + NADPH + H+ (R05688, EC 1.1.1.267). Catalysed by 1-deoxy-D-xylulose-5-phosphate reductoisomerase: TIA2EST36_07555.
Step 3: 2-C-Methyl-D-erythritol 4-phosphate => 4-(Cytidine 5'-diphospho)-2-C-methyl-D-erythritol. 2-C-Methyl-D-erythritol 4-phosphate + CTP <=> 4-(Cytidine 5'-diphospho)-2-C-methyl-D-erythritol + Diphosphate (R05633, EC 2.7.7.60). Catalysed by 2-C-methyl-D-erythritol 4-phosphate cytidylyltransferase: TIA2EST36_01760.
Step 4: 4-(Cytidine 5'-diphospho)-2-C-methyl-D-erythritol => 2-Phospho-4-(cytidine 5'-diphospho)-2-C-methyl-D-erythritol. 4-(Cytidine 5'-diphospho)-2-C-methyl-D-erythritol + ATP <=> 2-Phospho-4-(cytidine 5'-diphospho)-2-C-methyl-D-erythritol + ADP (R05634, EC 2.7.1.148). Catalysed by 4-diphosphocytidyl-2-C-methyl-D-erythritol kinase: TIA2EST36_02610.
Step 5: 2-Phospho-4-(cytidine 5'-diphospho)-2-C-methyl-D-erythritol => 2-C-Methyl-D-erythritol 2,4-cyclodiphosphate. 2-Phospho-4-(cytidine 5'-diphospho)-2-C-methyl-D-erythritol <=> 2-C-Methyl-D-erythritol 2,4-cyclodiphosphate + CMP (R05637, EC 4.6.1.12). Catalysed by 2-C-methyl-D-erythritol 2,4-cyclodiphosphate synthase: ispF (TIA2EST36_01765).
Step 6: 2-C-Methyl-D-erythritol 2,4-cyclodiphosphate => 1-Hydroxy-2-methyl-2-butenyl 4-diphosphate. 2-C-Methyl-D-erythritol 2,4-cyclodiphosphate + 2 Reduced ferredoxin <=> 1-Hydroxy-2-methyl-2-butenyl 4-diphosphate + H2O + 2 Oxidized ferredoxin (R08689, EC 1.17.7.1). Catalysed by (E)-4-hydroxy-3-methylbut-2-enyl-diphosphate synthase: ispG (TIA2EST36_07535). Alternatively: 1-Hydroxy-2-methyl-2-butenyl 4-diphosphate + H2O + Oxidized flavodoxin <=> 2-C-Methyl-D-erythritol 2,4-cyclodiphosphate + Reduced flavodoxin (R10859, EC 1.17.7.3). Catalysed by (E)-4-hydroxy-3-methylbut-2-enyl-diphosphate synthase: ispG.
Step 7: 1-Hydroxy-2-methyl-2-butenyl 4-diphosphate => Isopentenyl diphosphate. 1-Hydroxy-2-methyl-2-butenyl 4-diphosphate + 2 Reduced ferredoxin + 2 H+ <=> Isopentenyl diphosphate + 2 Oxidized ferredoxin + H2O (R05884, EC 1.17.7.4). Catalysed by 4-hydroxy-3-methylbut-2-en-1-yl diphosphate reductase: ispH (TIA2EST36_02845).
Step 8: Isopentenyl diphosphate <=> Dimethylallyl diphosphate (R01123, EC 5.3.3.2). Catalysed by isopentenyl-diphosphate Delta-isomerase: TIA2EST36_10280.

[C10-C20 isoprenoid biosynthesis, bacteria (module M00364, complete in this genome)]
Step 1: Dimethylallyl diphosphate + Isopentenyl diphosphate => Geranyl diphosphate. Dimethylallyl diphosphate + Isopentenyl diphosphate <=> Diphosphate + Geranyl diphosphate (R01658, EC 2.5.1.1). Catalysed by geranylgeranyl diphosphate synthase, type I: TIA2EST36_03675.
Step 2: Geranyl diphosphate + Isopentenyl diphosphate => trans,trans-Farnesyl diphosphate. Geranyl diphosphate + Isopentenyl diphosphate <=> Diphosphate + trans,trans-Farnesyl diphosphate (R02003, EC 2.5.1.10). Catalysed by geranylgeranyl diphosphate synthase, type I: TIA2EST36_03675.
Step 3: trans,trans-Farnesyl diphosphate + Isopentenyl diphosphate => Geranylgeranyl diphosphate. trans,trans-Farnesyl diphosphate + Isopentenyl diphosphate <=> Diphosphate + Geranylgeranyl diphosphate (R02061, EC 2.5.1.29). Catalysed by geranylgeranyl diphosphate synthase, type I: TIA2EST36_03675.

[Further reactions]
- Geranyl diphosphate + Isopentenyl diphosphate => 2-cis,6-trans-Farnesyl diphosphate. Geranyl diphosphate + Isopentenyl diphosphate <=> 2-cis,6-trans-Farnesyl diphosphate + Diphosphate (R08528, EC 2.5.1.68). Catalysed by short-chain Z-isoprenyl diphosphate synthase: TIA2EST36_02810.
- 1-Hydroxy-2-methyl-2-butenyl 4-diphosphate => Dimethylallyl diphosphate. Dimethylallyl diphosphate + 2 Oxidized ferredoxin + H2O <=> 1-Hydroxy-2-methyl-2-butenyl 4-diphosphate + 2 Reduced ferredoxin + 2 H+ (R08210, EC 1.17.7.4). Catalysed by 4-hydroxy-3-methylbut-2-en-1-yl diphosphate reductase: ispH.

[Modules complete in this genome]
- C10-C20 isoprenoid biosynthesis, bacteria (M00364)
- C10-C20 isoprenoid biosynthesis, archaea (M00365)
- C5 isoprenoid biosynthesis, non-mevalonate pathway (M00096)
